Organism: Capsicum annuum
Source: MapMan bin assignment (PLAZA 5.0)

Subgroup 1 (1):
CAN.G79.44

Subgroup 2 (1):
CAN.G1097.5

Subgroup 3 (2):
CAN.G650.23, CAN.G94.3

MapMan bin: Amino acid metabolism > degradation > arginine > urease accessory protein activities
Identifier: 4.2.1.3
Parent bin: Amino acid metabolism > degradation > arginine
Child terms with annotated genes: Amino acid metabolism > degradation > arginine > urease accessory protein activities > urease accessory protein (ureD) (1); Amino acid metabolism > degradation > arginine > urease accessory protein activities > urease accessory protein (ureF) (1); Amino acid metabolism > degradation > arginine > urease accessory protein activities > urease accessory protein (ureG) (2)
